Cholesterol metabolism with Bloch and Kandutsch-Russell pathways
Equus caballus pathway, WikiPathways WP4718
This pathway was inferred from Mus musculus pathway [WP4346_106325.gpml] with a 94.0% conversion rate.
Classified as: lipid signaling pathway; cholesterol metabolic pathway; cholesterol biosynthetic pathway

This pathway is inspired by the Lipidmaps>Sterol lipids expended pathway display and extended with Scheme 1 from Acimovic et al 2013. Literature suggests that cholesterol synthesis preferentially starts with the Bloch pathway, however there is a shift to the Kandutsch-Russell part via lathosterol (Bae et al, 1997).

Dashed lines indicate that multiple steps are involved to create the final product. Several regulatory effects concerning the metabolites of cholesterol have been indicated as well. The content from the Bloch and Kandutsch-Russel pathways have been checked against literature, and differences compared to the original LipidMaps pathway have been coloured turquoise.

How the pathway is wired:
- Acetyl-CoA => Acetoacetyl-CoA (catalysed by ACAT2)
- Acetoacetyl-CoA => HMG-CoA (catalysed by (HMGCS1, HMGCS2))
- HMG-CoA => Mevalonic acid (catalysed by HMGCR)
- Mevalonic acid => Mevalonate-5-P (catalysed by MVK)
- Mevalonate-5-P => Mevalonate-5-PP (catalysed by PMVK)
- Mevalonate-5-PP => Isopentenyl-PP (catalysed by MVD)
- Isopentenyl-PP => Dimethylallyl-PP (catalysed by (IDI1, Idi2))
- Dimethylallyl-PP => Geranyl-PP (catalysed by (GGPS1, FDPS))
- Geranyl-PP => Farnesyl-PP (catalysed by (GGPS1, FDPS))
- Farnesyl-PP => PreSqualene (catalysed by FDFT1)
- PreSqualene => Squalene (catalysed by FDFT1)
- Squalene => Squalene-2,3-epoxide (catalysed by SQLE)
- Squalene-2,3-epoxide => Diepoxy-squalene (catalysed by SQLE)
- Squalene-2,3-epoxide -> Lanosterol (catalysed by LSS)
- Diepoxy-squalene -> 24,25-epoxycholesterol (dashed line)
- Lanosterol -> 24,25-dihydrolanosterol (catalysed by DHCR24; 9291139 has been found for Rat, not Mouse; PMID 23558541, 9291139)
- Lanosterol -> FF-MAS (catalysed by CYP51A1; PMID 23558541)
- Lanosterol -> 32-hydroxylanosterol (catalysed by CYP51A1)
- 24,25-dihydrolanosterol -> dihydro-FF-MAS (catalysed by CYP51A1; PMID 23558541)
- 24,25-dihydrolanosterol -> 4,4-dimethylcholest-8-enol (catalysed by (TM7SF2, CYP51A1); dashed line)
- dihydro-FF-MAS -> dihydro-T-MAS (catalysed by (TM7SF2, LBR); PMID 23558541)
- dihydro-T-MAS -> 4-methyl-4-carboxy zymostenone (catalysed by MSMO1; PMID 23558541)
- 4-methyl-4-carboxy zymostenone -> 4-methyl zymostenone (catalysed by NSDHL; PMID 23558541)
- 4-methyl zymostenone -> 4-methyl zymostenol (catalysed by HSD17B7; PMID 23558541)
- 4-methyl zymostenol -> Zymostenol (dashed line; multi-step process; PMID 23558541)
- Zymostenol -> Lathosterol (catalysed by EBP; PMID 23558541)
- Lathosterol -> 7-dehdrocholesterol (catalysed by SC5D; PMID 23558541)
- 7-dehdrocholesterol -> Cholesterol (catalysed by DHCR7; PMID 23558541)
- Cholesterol -| DHCR24 (dashed line)
- Cholesterol -> 25-hydroxycholesterol (catalysed by CH25H)
- Cholesterol -> 7alpha-hydroxycholesterol
- Cholesterol -> Cholestenone
- Cholesterol -> 4beta-hydroxycholesterol
- Cholesterol -> 27-hydroxycholesterol (catalysed by CYP27A1)
- Cholesterol -> 24S-hydroxycholesterol (catalysed by CYP46A1)
- Cholesterol + Acyl-CoA -> (CE(16:1), Cholesteryl esters (CE), CE(18:1)) (catalysed by (SOAT1, SOAT2))
- 25-hydroxycholesterol -| SREBF2
- 25-hydroxycholesterol -| SREBF1
- 25-hydroxycholesterol stimulates (NR1H3, NR1H2)
- SREBF2 stimulates ACAT2
- SREBF2 stimulates (HMGCS1, HMGCS2)
- SREBF1 stimulates (ABCA1, ABCG1)
- SREBF1 stimulates MYLIP
- SREBF1 stimulates (FASN, ACSL1, ACSL3, ACSL4, ELOVL2, ELOVL3, ELOVL4, ELOVL5, FADS1, FADS2, SCD, Scd2, Acot1, ACOT2) + [Fatty acid biosynthesis]
- (FASN, ACSL1, ACSL3, ACSL4, ELOVL2, ELOVL3, ELOVL4, ELOVL5, FADS1, FADS2, SCD, Scd2, Acot1, ACOT2) -> others (9Z-palmitoleic acid, Oleic acid)
- others (9Z-palmitoleic acid, Oleic acid) -> (CE(16:1), Cholesteryl esters (CE), CE(18:1))
- 7alpha-hydroxycholesterol -> 7-oxocholesterol
- 4,4-dimethylcholest-8-enol -> 4-alpha-methylcholest-8-enol (catalysed by (NSDHL, MSMO1, HSD17B7); dashed line)
- 4-alpha-methylcholest-8-enol -> 4-alpha-methyl-cholest-8-enone (catalysed by MSMO1, HSD17B7; dashed line)
- 4-alpha-methyl-cholest-8-enone -> Zymostenol (catalysed by NSDHL; dashed line; Multiple steps involved)
- FF-MAS => dihydro-FF-MAS (catalysed by DHCR24; PMID 23558541)
- FF-MAS -> T-MAS (catalysed by (TM7SF2, LBR); PMID 23558541)
- T-MAS => dihydro-T-MAS (catalysed by DHCR24; PMID 23558541)
- T-MAS -> 4-methyl-4-carboxy zymosterone (catalysed by MSMO1; PMID 23558541)
- 4-methyl-4-carboxy zymosterone => 4-methyl-4-carboxy zymostenone (catalysed by DHCR24; PMID 23558541)
- 4-methyl-4-carboxy zymosterone -> 4-methyl zymosterone (catalysed by NSDHL; PMID 23558541)
- 4-methyl zymosterone => 4-methyl zymostenone (catalysed by DHCR24; PMID 23558541)
- 4-methyl zymosterone -> 4-methyl zymosterol (catalysed by HSD17B7; PMID 23558541)
- 4-methyl zymosterol => 4-methyl zymostenol (catalysed by DHCR24; PMID 23558541)
- 4-methyl zymosterol -> Zymosterol (catalysed by (MSMO1, NSDHL, HSD17B7); dashed line; multi-step process; PMID 23558541)
- Zymosterol => Zymostenol (catalysed by DHCR24; PMID 23558541)
- Zymosterol -> Cholestadienol (catalysed by EBP)
- Cholestadienol => Lathosterol (catalysed by DHCR24; PMID 23558541)
- Cholestadienol -> 7-dehydodesmosterol (catalysed by SC5D)
- 7-dehydodesmosterol => 7-dehdrocholesterol (catalysed by DHCR24; PMID 23558541)
- 7-dehydodesmosterol -> Desmosterol (catalysed by DHCR7)
- Desmosterol -| SREBF2
- Desmosterol -| SREBF1
- Desmosterol stimulates NR1H3 (Desmosterol significantly increases protein levels of Nr1h3 (see ref. for more details); PMID 22156476)
- Desmosterol stimulates (NR1H3, NR1H2)
- Desmosterol -> Cholesterol (catalysed by DHCR24; PMID 23558541)
- NR1H3 stimulates SREBF1 (From the LipidMaps drawing, it is unclear if only Nr1h3 influences Srebf1, or the group Nr1h2/3 does this.)
- 32-hydroxylanosterol -> 4,4-dimethylcholesta- 5,8,24-trienol (catalysed by CYP51A1; dashed line)
- 4,4-dimethylcholesta- 5,8,24-trienol -> 14-demethyl-lanosterol (catalysed by (TM7SF2, CYP51A1); dashed line)
- 14-demethyl-lanosterol -> Zymosterol (catalysed by (NSDHL, MSMO1, HSD17B7); dashed line)

Members (47): SREBF1, ABCA1, CH25H, HMGCR, NR1H3, SOAT1, FASN, DHCR7, DHCR24, SC5D, EBP, NSDHL, CYP51A1, TM7SF2, MSMO1, HSD17B7, CYP46A1, CYP27A1, SOAT2, ACAT2, HMGCS1, HMGCS2, MVK, PMVK, MVD, SQLE, IDI1, FDFT1, GGPS1, FDPS, LSS, NR1H2, ABCG1, MYLIP, SREBF2, ACSL1, ACSL3, ACSL4, ELOVL2, ELOVL3, ELOVL4, ELOVL5, FADS1, FADS2, SCD, ACOT2, LBR

Compounds: 9Z-palmitoleic acid, 7alpha-hydroxycholesterol, Acetyl-CoA, CE(16:1), Acetoacetyl-CoA, HMG-CoA, Mevalonic acid, Mevalonate-5-P, Mevalonate-5-PP, Isopentenyl-PP, Dimethylallyl-PP, Geranyl-PP, Farnesyl-PP, Squalene, Squalene-2,3-epoxide, Diepoxy-squalene, Lanosterol, 24,25-epoxycholesterol, 24,25-dihydrolanosterol, 32-hydroxylanosterol, 4,4-dimethylcholesta- 5,8,24-trienol, 4,4-dimethylcholest-8-enol, 14-demethyl-lanosterol, 4-alpha-methylcholest-8-enol, Zymosterol, 4-alpha-methyl-cholest-8-enone, Zymostenol, Lathosterol, 7-dehdrocholesterol, Cholestadienol, 7-dehydodesmosterol, Desmosterol, Cholesterol, 7-oxocholesterol, Cholestenone, 4beta-hydroxycholesterol, 24S-hydroxycholesterol, 25-hydroxycholesterol, 27-hydroxycholesterol, Cholesteryl esters (CE), Acyl-CoA, PreSqualene, CE(18:1), Oleic acid, 4-methyl zymostenol, 4-methyl zymostenone, 4-methyl-4-carboxy zymostenone, dihydro-FF-MAS, dihydro-T-MAS, 4-methyl zymosterol, 4-methyl zymosterone, 4-methyl-4-carboxy zymosterone, FF-MAS, T-MAS

Linked pathways: Bloch Pathway; Kandutsch- Russell Pathway; Fatty acid biosynthesis
Diagram labels: LXRalpha/beta; Sterol biosynthesis; Sterol efflux; LDLR degradation
Notes on components:
- 9Z-palmitoleic acid: Assuming this is omega 7-type
- CE(16:1): Assuming this is omega-7 type
- Cholestadienol: aka 24-dehydrolathosterol
- PreSqualene: Annotated while assuming this compound is actually presqualene-diphosphate
- CE(18:1): Assuming this is omega-7 type
- Oleic acid: Aka C18:1 (omega 9)
- 4-methyl zymostenone: C12CC[C@@]3([H])C(C)[C](=O)CC[C@]3(C)C=1CC[C@]1(C)[C@@]([H])([C@@](C)([H])CC/CC(\C)/C)CC[C]21H
- 4-methyl-4-carboxy zymostenone: C12CC[C@@]3([H])C(C)(COOH)[C@@H](O)CC[C@]3(C)C=1CC[C@]1(C)[C@@]([H])([C@@](C)([H])CC/CC(\C)/C)CC[C]21H
- dihydro-FF-MAS: C12CC[C@@]3([H])C(C)(C)[C@@H](O)CC[C@]3(C)C=1CC[C@]1(C)[C@@]([H])([C@@](C)([H])CC/CC(\C)/C)CC=[C@@]21C
- dihydro-T-MAS: C12CC[C@@]3([H])C(C)(C)[C@@H](O)CC[C@]3(C)C=1CC[C@]1(C)[C@@]([H])([C@@](C)([H])CC/CC(\C)/C)CC[C]21H
- 4-methyl zymosterol: C12CC[C@@]3([H])C(C)[C@@H](O)CC[C@]3(C)C=1CC[C@]1(C)[C@@]([H])([C@@](C)([H])CC/C=C(\C)/C)CC[C]21H
- 4-methyl zymosterone: C12CC[C@@]3([H])C(C)[C](=O)CC[C@]3(C)C=1CC[C@]1(C)[C@@]([H])([C@@](C)([H])CC/C=C(\C)/C)CC[C]21H
- 4-methyl-4-carboxy zymosterone: C12CC[C@@]3([H])C(C)(COOH)[C@@H](O)CC[C@]3(C)C=1CC[C@]1(C)[C@@]([H])([C@@](C)([H])CC/C=C(\C)/C)CC[C]21H
- FF-MAS: aka 14-demethyl-14-dehydrolanosterol
- FF-MAS: C12CC[C@@]3([H])C(C)(C)[C@@H](O)CC[C@]3(C)C=1CC[C@]1(C)[C@@]([H])([C@@](C)([H])CC/C=C(\C)/C)CC=[C@@]21C SMILES
- T-MAS: C12CC[C@@]3([H])C(C)(C)[C@@H](O)CC[C@]3(C)C=1CC[C@]1(C)[C@@]([H])([C@@](C)([H])CC/C=C(\C)/C)CC[C]21H SMILES
References:
- Ačimovič J et al. (2013) Steroidal triterpenes of cholesterol synthesis. Molecules. PMID 23558541
- Bogan RL et al. (2012) Liver x receptor modulation of gene expression leading to proluteolytic effects in primate luteal cells. Biol Reprod. PMID 22156476
- Bae SH et al. (1997) Cholesterol biosynthesis from lanosterol: development of a novel assay method and characterization of rat liver microsomal lanosterol delta 24-reductase. Biochem J. PMID 9291139
- Dennis EA et al. (2010) A mouse macrophage lipidome. J Biol Chem. PMID 20923771